Organism: Cardamine hirsuta
Source: MapMan bin assignment (PLAZA 5.0)

Genes assigned to this bin (1):
- CARHR285190

MapMan bin: External stimuli response > light > red/far red light > phytochrome-mediated agravitropism > regulator (GIL1)
Identifier: 26.1.1.8.1
Parent bin: External stimuli response > light > red/far red light > phytochrome-mediated agravitropism
